GDP-D-rhamnose biosynthesis

Organism: Manihot esculenta
Source: Plant Reactome R-MES-1119428

Inferred computationally, by protein orthology, from the curated rice pathway; names of forms and residue numbers follow that pathway's proteins.

Part of: Carbohydrate metabolism

Steps:

Reaction 1: GDP-mannose 4,6-dehydratase
Equation: GDP-Man [cytosol] => H2O [cytosol] + GDP-4-dehydro-6-deoxy-D-mannose [cytoplasm]
Catalyst: GDP-mannose 4,6-dehydratase [Golgi membrane], GDP-mannose 4,6-dehydratase activity (EC 4.2.1.47)
Where:
  GDP-Man = GDP-alpha-D-mannose(2-)
  GDP-4-dehydro-6-deoxy-D-mannose = GDP-4-dehydro-6-deoxy-alpha-D-mannose
  GDP-mannose 4,6-dehydratase = any of Homologues of UDP-glucuronate 4-epimerase (LOC_OS09G32670.1), Homologues of GDP-mannose 4,6 dehydratase 2 (LOC_OS06G04620.1), LOC110600041, Homologues of NAD dependent epimerase/dehydratase family protein (LOC_OS08G03570.1), Homologues of UDP-glucuronate 4-epimerase (LOC_OS03G14540.1), Homologues of UEL-1, LOC110602884, LOC110605974
  Homologues of UDP-glucuronate 4-epimerase (LOC_OS09G32670.1) = any of LOC110611584, LOC110601871
  Homologues of GDP-mannose 4,6 dehydratase 2 (LOC_OS06G04620.1) = any of LOC110609213, LOC110601810
  Homologues of NAD dependent epimerase/dehydratase family protein (LOC_OS08G03570.1) = any of LOC110600359, LOC110616649
  Homologues of UDP-glucuronate 4-epimerase (LOC_OS03G14540.1) = any of LOC110616126, LOC110615761
  Homologues of UEL-1 = any of LOC110616649, LOC110600359
Leads on, in another pathway, to: GDP-L-fucose synthase (in GDP-L-fucose biosynthesis I (from GDP-D-mannose))

Participating genes (11): LOC110600041, LOC110600359, LOC110601810, LOC110601871, LOC110602884, LOC110605974, LOC110609213, LOC110611584, LOC110615761, LOC110616126, LOC110616649